L-valine biosynthesis in Pararhodospirillum oryzae

Class: Amino-acid biosynthesis. Proteins placed by automatic annotation (unreviewed entries).

Sub-pathway: L-valine from pyruvate
Step 1 of 4: acetolactate synthase (EC 2.2.1.6). Genes: ROR02_28080 (A0A512HB36), ilvH (ROR02_28070, A0A512HB45)
  2 pyruvate + H(+) = (2S)-2-acetolactate + CO2 [RHEA:25249]
Step 2 of 4: ketol-acid reductoisomerase (NADP(+)) (EC 1.1.1.86); ketol-acid reductoisomerase [NAD(P)(+)] (EC 1.1.1.383). Genes: ilvC (ROR02_28060, A0A512HB66)
  (2R)-2,3-dihydroxy-3-methylbutanoate + NADP(+) = (2S)-2-acetolactate + NADPH + H(+) [RHEA:22068]
  (2R,3R)-2,3-dihydroxy-3-methylpentanoate + NADP(+) = (S)-2-ethyl-2-hydroxy-3-oxobutanoate + NADPH + H(+) [RHEA:13493]
Step 3 of 4: dihydroxy-acid dehydratase (EC 4.2.1.9). Genes: ilvD (ROR02_18120, A0A512H8B4)
  (2R)-2,3-dihydroxy-3-methylbutanoate = 3-methyl-2-oxobutanoate + H2O [RHEA:24809]
  (2R,3R)-2,3-dihydroxy-3-methylpentanoate = (S)-3-methyl-2-oxopentanoate + H2O [RHEA:27694]
Step 4 of 4: branched-chain-amino-acid transaminase (EC 2.6.1.42). Genes: ilvE (ROR02_11090, A0A512H6C7)
  L-leucine + 2-oxoglutarate = 4-methyl-2-oxopentanoate + L-glutamate [RHEA:18321]
  L-isoleucine + 2-oxoglutarate = (S)-3-methyl-2-oxopentanoate + L-glutamate [RHEA:24801]
  L-valine + 2-oxoglutarate = 3-methyl-2-oxobutanoate + L-glutamate [RHEA:24813]
